MapMan bin: Cell division > cell cycle organisation > metaphase to anaphase transition > regulatory protein (OSD1/UVI4)
Species: Physcomitrium patens
Database: MapMan bin assignment (MapMan store resource 542)
Identifier: 13.2.4.3
Parent bin: Cell division > cell cycle organisation > metaphase to anaphase transition

Genes assigned to this bin (4):
pp3c7_23710v3.1, pp3c11_5140v3.1, pp3c7_23720v3.1, pp3c11_5130v3.1
